AGORA2 Campylobacter coli 14983A: Lipopolysaccharide biosynthesis
Organism: Campylobacter coli 14983A
30 reactions and 13 genes.

1. 3-deoxy-D-manno-octulosonic-acid 8-phosphate synthease, reversible (KDOPSr), EC 2.5.1.55
   D-Arabinose 5-phosphate + H2O + Phosphoenolpyruvate <=> 3-Deoxy-D-manno-octulosonate 8-phosphate + phosphate  (cytosol)
   Genes: CC14983A_RS07645

2. 3-deoxy-manno-octulosonate-8-phosphatase (KDOPP), EC 3.1.3.45
   H2O + 3-Deoxy-D-manno-octulosonate 8-phosphate => 3-Deoxy-D-manno-2-octulosonate + phosphate  (cytosol)
   Genes: CC14983A_RS06140

3. 3-deoxy-manno-octulosonate cytidylyltransferase (KDOCT2), EC 2.7.7.38
   CTP + 3-Deoxy-D-manno-2-octulosonate => CMP-3-deoxy-D-manno-octulosonate + Diphosphate  (cytosol)
   Genes: CC14983A_RS05430

4. 3-deoxy-D-manno-octulosonic acid transferase (CDOSKT), EC 2.4.99.13
   CMP-3-deoxy-D-manno-octulosonate + KDO-lipid IV(A) <=> CMP + H+ + KDO(2)-lipid IV(A)  (cytosol)

5. Endotoxin Synthesis (lauroyl transferase) (EDTXS1), EC 2.3.1.-
   Dodecanoyl-ACP (n-C12:0ACP) + KDO(2)-lipid IV(A) => acyl carrier protein + KDO(2)-lipid IV(A) with laurate  (cytosol)
   Genes: CC14983A_RS03240

6. Endotoxin Synthesis (myristoyl transferase) (EDTXS2), EC 2.3.1.-
   KDO(2)-lipid IV(A) with laurate + Myristoyl-ACP (n-C14:0ACP) => acyl carrier protein + KDO(2)-lipid (A)  (cytosol)

7. heptosyltransferase I (LPS core synthesis) (HEPT1), EC 2.4.1.-
   ADP-L-glycero-D-manno-heptose + KDO(2)-lipid (A) => ADP + H+ + heptosyl-kdo2-lipidA  (cytosol)
   Genes: CC14983A_RS03245

8. heptosyltransferase II (LPS core synthesis) (HEPT2), EC 2.4.1.-
   ADP-L-glycero-D-manno-heptose + heptosyl-kdo2-lipidA => ADP + H+ + heptosyl-heptosyl-kdo2-lipidA  (cytosol)
   Genes: CC14983A_RS03200

9. LPS heptose kinase I (LPS core synthesis) (HEPK1), EC 2.7.1.166
   ATP + heptosyl-heptosyl-kdo2-lipidA => ADP + H+ + phospho-heptosyl-heptosyl-kdo2-lipidA  (cytosol)

10. heptosyltransferase III (LPS core synthesis) (HEPT3), EC 2.4.1.-
   ADP-L-glycero-D-manno-heptose + phospho-heptosyl-heptosyl-kdo2-lipidA => ADP + H+ + heptosyl-phospho-heptosyl-heptosyl-kdo2-lipidA  (cytosol)

11. LPS heptose kinase II (LPS core synthesis) (HEPK2), EC 2.7.1.167
   ATP + heptosyl-phospho-heptosyl-heptosyl-kdo2-lipidA => ADP + H+ + phospho-heptosyl-phospho-heptosyl-heptosyl-kdo2-lipidA  (cytosol)

12. 3-deoxy-D-manno-octulosonic acid transferase III (LPS core biosynthesis) (MOAT3C), EC 2.4.99.12
   CMP-3-deoxy-D-manno-octulosonate + phospho-heptosyl-phospho-heptosyl-heptosyl-kdo2-lipidA => CMP + H+ + kdo-phospho-heptosyl-phospho-heptosyl-heptosyl-kdo2-lipidA  (cytosol)

13. rhamnosyltransferase I (LPS core biosynthesis) (RHAT1), EC 2.4.1.-
   dTDP-L-rhamnose + kdo-phospho-heptosyl-phospho-heptosyl-heptosyl-kdo2-lipidA => dTDP + H+ + inner core oligosaccharide lipid A (E coli)  (cytosol)

14. glucosyltransferase I (LPS core synthesis) (GLCTR1), EC 2.4.1.-
   inner core oligosaccharide lipid A (E coli) + UDPglucose => glucosyl-inner core oligosaccharide lipid A + H+ + UDP  (cytosol)

15. galactosyltransferase I (LPS core synthesis) (GALT1), EC 2.4.1.-
   glucosyl-inner core oligosaccharide lipid A + UDPglucose => galactosyl-glucosyl-inner core oligosaccharide lipid A + H+ + UDP  (cytosol)

16. glucosyltransferase II (LPS core synthesis) (GLCTR2), EC 2.4.1.-
   galactosyl-glucosyl-inner core oligosaccharide lipid A + UDPglucose => glucosyl-galactosyl-glucosyl-inner core oligosaccharide lipid A + H+ + UDP  (cytosol)

17. glucosyltransferase III (LPS core synthesis) (GLCTR3), EC 2.4.1.-
   glucosyl-galactosyl-glucosyl-inner core oligosaccharide lipid A + UDPglucose => glucosyl-glucosyl-galactosyl-glucosyl-inner core oligosaccharide lipid A + H+ + UDP  (cytosol)

18. heptosyltransferase IV (LPS core synthesis) (HEPT4), EC 2.4.1.56
   ADP-L-glycero-D-manno-heptose + glucosyl-glucosyl-galactosyl-glucosyl-inner core oligosaccharide lipid A => ADP + core oligosaccharide lipid A + H+  (cytosol)

19. 3-deoxy-D-manno-octulosonic acid transferase (MOAT), EC 2.4.99.12
   CMP-3-deoxy-D-manno-octulosonate + 2,3,23-Tetrakis(beta-hydroxymyristoyl)-D-glucosaminyl-1,6-beta-D-glucosamine 1,4-bisphosphate => CMP + H+ + KDO-lipid IV(A)  (cytosol)

20. sedoheptulose 7-phosphate isomerase (reversible) (S7PIr), EC 5.3.1.-
   Sedoheptulose 7-phosphate <=> D-Glycero-D-manno-heptose 7-phosphate  (cytosol)

21. D-glycero-D-manno-heptose 7-phosphate kinase (GMHEPK), EC 2.7.1.167, 2.7.7.70
   ATP + D-Glycero-D-manno-heptose 7-phosphate => ADP + D-Glycero-D-manno-heptose 1,7-bisphosphate + H+  (cytosol)

22. D-glycero-D-manno-heptose 1,7-bisphosphate phosphatase (GMHEPPA), EC 3.1.3.82, 3.1.3.83
   D-Glycero-D-manno-heptose 1,7-bisphosphate + H2O => D-Glycero-D-manno-heptose 1-phosphate + phosphate  (cytosol)
   Genes: CC14983A_RS03180

23. D-glycero-D-manno-hepose 1-phosphate adenyltransferase (GMHEPAT), EC 2.7.1.167, 2.7.7.70
   ATP + D-Glycero-D-manno-heptose 1-phosphate + H+ => ADP-D-glycero-D-manno-heptose + Diphosphate  (cytosol)

24. ADP-D-glycero-D-manno-heptose epimerase (AGMHE), EC 5.1.3.20
   ADP-D-glycero-D-manno-heptose => ADP-L-glycero-D-manno-heptose  (cytosol)
   Genes: CC14983A_RS03185

25. dTDP-4-dehydrorhamnose reductase, reversible (TDPDRRr), EC 1.1.1.133
   dTDP-4-dehydro-6-deoxy-L-mannose(2-) + H+ + NADPH <=> dTDP-L-rhamnose + NADP+  (cytosol)
   Genes: CC14983A_RS01695

26. UDP-3-O-acetylglucosamine deacetylase (UHGADA), EC 3.5.1.108
   H2O + UDP-3-O-(3-hydroxytetradecanoyl)-N-acetylglucosamine => Acetate + UDP-3-O-(3-hydroxytetradecanoyl)-D-glucosamine  (cytosol)
   Genes: CC14983A_RS08900

27. UDP-3-O-(3-hydroxymyristoyl)glucosamine acyltransferase (U23GAAT), EC 2.3.1.191
   (R)-3-Hydroxytetradecanoyl-[acyl-carrier protein] + UDP-3-O-(3-hydroxytetradecanoyl)-D-glucosamine => acyl carrier protein + H+ + UDP-2,3-bis(3-hydroxytetradecanoyl)glucosamine  (cytosol)
   Genes: CC14983A_RS02465

28. Lipid A disaccaride synthase (LPADSS), EC 2.4.1.182
   2,3-Bis(3-hydroxytetradecanoyl)-beta-D-glucosaminyl 1-phosphate + UDP-2,3-bis(3-hydroxytetradecanoyl)glucosamine => H+ + Lipid A Disaccharide + UDP  (cytosol)
   Genes: CC14983A_RS08150

29. Tetraacyldisaccharide 4kinase (TDSK), EC 2.7.1.130
   ATP + Lipid A Disaccharide => ADP + H+ + 2,3,23-Tetrakis(beta-hydroxymyristoyl)-D-glucosaminyl-1,6-beta-D-glucosamine 1,4-bisphosphate  (cytosol)
   Genes: CC14983A_RS05440

30. UDP-sugar hydrolase (USHD), EC 3.6.1.45
   H2O + UDP-2,3-bis(3-hydroxytetradecanoyl)glucosamine => 2 H+ + 2,3-Bis(3-hydroxytetradecanoyl)-beta-D-glucosaminyl 1-phosphate + UMP  (cytosol)